Organism: Gossypium hirsutum
Source: MapMan bin assignment (PLAZA 5.0)

Genes assigned to this bin (4):
Gohir.A03G186500 Gohir.A13G043700 Gohir.D02G207300 Gohir.D13G042200

MapMan bin: Solute transport > carrier-mediated transport > plastidial iron permease (PIC1)
Identifier: 24.2.24
Parent bin: Solute transport > carrier-mediated transport
